reductive acetyl coenzyme A pathway I (homoacetogenic bacteria) in Hapterophycus canaliculatus
Subsystem of phaeogem Hapterophycus canaliculatus MALE, a genome-scale metabolic model of Hapterophycus canaliculatus. It holds 4 reactions and 17 genes.

- formate + NADP+ <-> CO2 + NADPH in the cytosol. Formate:NADP+ oxidoreductase, encoded by H_canaliculatus_M_contigs57402_1_1.
- a tetrahydrofolate + ATP + formate -> an N10-formyltetrahydrofolate + ADP + phosphate in the cytosol. Formate:tetrahydrofolate ligase (ADP-forming), encoded by (H_canaliculatus_M_contigs14506_1_1) or (H_canaliculatus_M_contigs33576_1_1 and H_canaliculatus_M_contigs73899_1_1 and H_canaliculatus_M_contigs18721_1_1 and H_canaliculatus_M_contigs48485_1_1) or (H_canaliculatus_M_contigs33061_1_1) or (H_canaliculatus_M_contigs36413_1_1) or (H_canaliculatus_M_contigs67327_1_1 and H_canaliculatus_M_contigs25936_1_1) or (H_canaliculatus_M_contigs48485_1_1) or (H_canaliculatus_M_contigs33576_1_1 and H_canaliculatus_M_contigs18721_1_1) or (H_canaliculatus_M_contigs25936_1_1) or (H_canaliculatus_M_contigs57343_1_1 and H_canaliculatus_M_contigs73174_1_1 and H_canaliculatus_M_contigs4762_1_1 and H_canaliculatus_M_contigs67681_1_1) or (H_canaliculatus_M_contigs33576_1_1 and H_canaliculatus_M_contigs73899_1_1 and H_canaliculatus_M_contigs36413_1_1 and H_canaliculatus_M_contigs18721_1_1 and H_canaliculatus_M_contigs67327_1_1 and H_canaliculatus_M_contigs48485_1_1 and H_canaliculatus_M_contigs33061_1_1 and H_canaliculatus_M_contigs25936_1_1) or (H_canaliculatus_M_contigs57343_1_1) or (H_canaliculatus_M_contigs73174_1_1).
- a 5,10-methenyltetrahydrofolate + H2O <-> an N10-formyltetrahydrofolate + H+ in the cytosol. 5,10-Methenyltetrahydrofolate 5-hydrolase(decyclizing), encoded by (H_canaliculatus_M_contigs14506_1_1) or (H_canaliculatus_M_contigs33576_1_1 and H_canaliculatus_M_contigs73899_1_1 and H_canaliculatus_M_contigs18721_1_1 and H_canaliculatus_M_contigs48485_1_1) or (H_canaliculatus_M_contigs33061_1_1) or (H_canaliculatus_M_contigs36413_1_1) or (H_canaliculatus_M_contigs67327_1_1 and H_canaliculatus_M_contigs25936_1_1) or (H_canaliculatus_M_contigs48485_1_1) or (H_canaliculatus_M_contigs28163_1_1 and H_canaliculatus_M_contigs28341_1_1) or (H_canaliculatus_M_contigs33576_1_1 and H_canaliculatus_M_contigs18721_1_1) or (H_canaliculatus_M_contigs25936_1_1) or (H_canaliculatus_M_contigs33576_1_1 and H_canaliculatus_M_contigs73899_1_1 and H_canaliculatus_M_contigs36413_1_1 and H_canaliculatus_M_contigs18721_1_1 and H_canaliculatus_M_contigs67327_1_1 and H_canaliculatus_M_contigs48485_1_1 and H_canaliculatus_M_contigs33061_1_1 and H_canaliculatus_M_contigs25936_1_1) or (H_canaliculatus_M_contigs28163_1_1) or (H_canaliculatus_M_contigs57343_1_1 and H_canaliculatus_M_contigs73174_1_1 and H_canaliculatus_M_contigs4762_1_1 and H_canaliculatus_M_contigs67681_1_1) or (H_canaliculatus_M_contigs57343_1_1) or (H_canaliculatus_M_contigs73174_1_1).
- a 5,10-methylenetetrahydrofolate + NADP+ <-> a 5,10-methenyltetrahydrofolate + NADPH in the cytosol. 5,10-methylenetetrahydrofolate:NADP+ oxidoreductase, encoded by (H_canaliculatus_M_contigs14506_1_1) or (H_canaliculatus_M_contigs23400_1_1) or (H_canaliculatus_M_contigs33576_1_1 and H_canaliculatus_M_contigs73899_1_1 and H_canaliculatus_M_contigs18721_1_1 and H_canaliculatus_M_contigs48485_1_1) or (H_canaliculatus_M_contigs28163_1_1 and H_canaliculatus_M_contigs28341_1_1) or (H_canaliculatus_M_contigs33576_1_1 and H_canaliculatus_M_contigs18721_1_1) or (H_canaliculatus_M_contigs36413_1_1) or (H_canaliculatus_M_contigs25936_1_1) or (H_canaliculatus_M_contigs33576_1_1 and H_canaliculatus_M_contigs73899_1_1 and H_canaliculatus_M_contigs36413_1_1 and H_canaliculatus_M_contigs18721_1_1 and H_canaliculatus_M_contigs67327_1_1 and H_canaliculatus_M_contigs48485_1_1 and H_canaliculatus_M_contigs33061_1_1 and H_canaliculatus_M_contigs25936_1_1) or (H_canaliculatus_M_contigs28163_1_1) or (H_canaliculatus_M_contigs57343_1_1 and H_canaliculatus_M_contigs73174_1_1 and H_canaliculatus_M_contigs4762_1_1 and H_canaliculatus_M_contigs67681_1_1) or (H_canaliculatus_M_contigs57343_1_1) or (H_canaliculatus_M_contigs73174_1_1) or (H_canaliculatus_M_contigs33061_1_1) or (H_canaliculatus_M_contigs67327_1_1 and H_canaliculatus_M_contigs25936_1_1) or (H_canaliculatus_M_contigs48485_1_1).

Genes: H_canaliculatus_M_contigs57402_1_1, H_canaliculatus_M_contigs14506_1_1, H_canaliculatus_M_contigs33576_1_1, H_canaliculatus_M_contigs73899_1_1, H_canaliculatus_M_contigs18721_1_1, H_canaliculatus_M_contigs48485_1_1, H_canaliculatus_M_contigs33061_1_1, H_canaliculatus_M_contigs36413_1_1, H_canaliculatus_M_contigs67327_1_1, H_canaliculatus_M_contigs25936_1_1, H_canaliculatus_M_contigs57343_1_1, H_canaliculatus_M_contigs73174_1_1, H_canaliculatus_M_contigs4762_1_1, H_canaliculatus_M_contigs67681_1_1, H_canaliculatus_M_contigs28163_1_1, H_canaliculatus_M_contigs28341_1_1, H_canaliculatus_M_contigs23400_1_1